Organism: Providencia heimbachae ATCC 35613. Proteins placed by automatic annotation (unreviewed entries).

Other members. Genes: purR (M998_0511, A0A1B7K211)

Pathway: purine nucleotide biosynthesis (purine metabolism) in Providencia heimbachae ATCC 35613.
